EMBL GEMs Saccharomonospora marina XMU15: genome-scale metabolic model of Saccharomonospora marina XMU15
Built automatically with CarveMe from the RefSeq genome (Machado et al. 2018, PMID 30192979).

The model has 1556 reactions, 1110 metabolites and 1020 genes. Metabolites by compartment: cytosol 845, extracellular space 133, periplasm 132.
The model file names no subsystems; reactions are grouped by the subsystem or pathway that their identifiers have in BiGG, VMH, KEGG or MetaCyc, so a group may be only a fragment of its pathway.

Subsystems (reactions, genes):
- Exchange and demand reactions: 133, 0
- Cofactor and Prosthetic Group Biosynthesis: 114, 120
- Transport, Inner Membrane: 109, 58
- Cell Envelope Biosynthesis: 100, 55
- Alternate Carbon Metabolism: 96, 105
- Nucleotide Salvage Pathway: 89, 66
- Transport: 70, 64
- Glycerophospholipid metabolism: 66, 20
- Membrane Lipid Metabolism: 51, 38
- Transport, Outer Membrane Porin: 42, 1
- Arginine and proline metabolism: 41, 42
- Transport, extracellular: 32, 24
- Inorganic Ion Transport and Metabolism: 28, 21
- Purine and Pyrimidine Biosynthesis: 22, 26
- Reactions with no subsystem: 22, 17
- Glycolysis / Gluconeogenesis: 21, 32
- Oxidative Phosphorylation: 21, 57
- PHAs Metabolism: 20, 3
- Valine, leucine, and isoleucine metabolism: 19, 25
- Tyrosine, Tryptophan, and Phenylalanine Metabolism: 19, 22
- Methionine Metabolism: 16, 18
- Histidine metabolism: 16, 16
- Folate Metabolism: 14, 18
- Aromatic Compounds Degradation, B Ketoadipate pathway: 13, 17
- Threonine and Lysine Metabolism: 13, 18
- Aromatic Compound degradation: 12, 12
- Citric Acid Cycle: 12, 19
- Carbohydrates and related molecules: 11, 5
- Membrane Metabolism: 11, 3
- Cysteine Metabolism: 10, 20
- Pentose phosphate pathway: 10, 14
- Transport, Outer Membrane: 9, 2
- Pyruvate metabolism: 9, 16
- Fatty Acid Metabolism: 9, 5
- Murein Recycling: 8, 4
- Redox Metabolism: 8, 6
- Nitrogen metabolism: 8, 12
- Glycine and Serine Metabolism: 8, 13
- Tyrosine metabolism: 7, 6
- Vitamins and Cofactor Biosynthesis: 7, 6
- Amino acids and related molecules: 7, 6
- Phosphate and sulfur: 7, 1
- Anaplerotic Reactions: 7, 9
- 4 hydroxyphenylacetate catabolism: 6, 4
- Lipids: 6, 7
- Alanine and Aspartate Metabolism: 6, 11
- Lysine metabolism: 6, 5
- Fatty acid activation: 6, 6
- Valine, leucine and isoleucine degradation: 5, 4
- NAD Metabolism: 5, 2
- TCA cycle: 4, 8
- Sulfur metabolism: 4, 3
- Methylglyoxal Metabolism: 4, 7
- Other Amino Acid Metabolism: 4, 2
- Polyprenyl Metabolism: 4, 1
- Pyrimidine metabolism: 4, 3
- Energy Metabolism: 4, 7
- Xylan Metabolism: 4, 2
- Glutamate metabolism: 4, 8
- Lipopolysaccharide Biosynthesis / Recycling: 4, 0
- Glycolysis: 3, 2
- Aromatic Acid Breakdown: 3, 4
- Fatty Acid Degradation: 3, 7
- Propanoate metabolism: 3, 11
- Nucleotide Metabolism: 3, 3
- Amino Acid Metabolism: 3, 5
- Glycerolipid metabolism: 3, 4
- Starch and sucrose metabolism: 3, 4
- Aromatic Compounds Degradation, Toluene Pathway: 3, 2
- Putative Transporters: 3, 1
- Membrane bioenergetics: 3, 3
- Galactose metabolism: 3, 1
- Glyoxylate Metabolism: 3, 2
- Glycine, serine, alanine, and threonine metabolism: 3, 3
- Central Metabolism: 3, 5
- Fatty acid synthesis: 3, 2
- Fructose and mannose metabolism: 3, 3
- Murein Biosynthesis: 3, 4
- Purine synthesis: 2, 1
- Glycine, serine and threonine metabolism: 2, 3
- Alternate Carbon and Nitrogen source, Amines and Polyamines Metabolism: 2, 2
- Butanoate metabolism: 2, 4
- Transport, ABC system: 2, 5
- Secondary transporters: 2, 0
- Purine metabolism: 2, 1
- Riboflavin metabolism: 2, 3
- Respiratory chain: 2, 2
- Glucan Metabolism: 2, 2
- Glyoxylate and dicarboxylate metabolism: 2, 7
- Glutathione metabolism: 2, 3
- Channel-type facilitator: 2, 6
- Mannitol Metabolism: 2, 1
- Biomass and maintenance functions: 2, 3
- Gluconeogenesis: 2, 3
- Cofactor Metabolism: 2, 2
- Benzoate degradation: 1, 2
- Urea cycle and metabolism of amino groups: 1, 1
- Aminosugars metabolism: 1, 1
- Transport of unknown mechanism: 1, 0
- Thiamine metabolism: 1, 1
- IMP Biosynthesis: 1, 3
- Ubiquinone Biosynthesis: 1, 1
- Urea cycle/amino group metabolism: 1, 1
- Methanogenesis: 1, 3
- Folate biosynthesis: 1, 0
- UTP/CTP de novo Synthesis: 1, 1
- Phenylacetyl-CoA pathway: 1, 4
- Wood Ljungadhl Pathway: 1, 2
- One carbon pool by folate: 1, 1
- Terpenoid backbone biosynthesis: 1, 1
- Citrate cycle (TCA cycle): 1, 1
- Fatty acid elongation: 1, 2
- Laminarine Metabolism: 1, 2
- Photosynthesis: 1, 1
- Inositol phosphate metabolism: 1, 1
- 1 2 Propanediol Catabolism: 1, 1
- Inositol Metabolism: 1, 1
- Nicotinate and nicotinamide metabolism: 1, 1
- Other: 1, 0
- Phenylalanine metabolism: 1, 5
- Respiration: 1, 1
- CoA Biosynthesis: 1, 1
- Calvin cycle/Pentose phosphate pathway: 1, 1
- Vitamin B6 metabolism: 1, 2
- Pyridoxine Metabolism: 1, 1
- Carbon fixation: 1, 2
- Nucleotides: 1, 3
- PEP-dependent transporter: 1, 0
- Alanine, aspartate and glutamate metabolism: 1, 0
- Oxidoreduction of electron transfer metabolites: 1, 1
- SUCC transport: 1, 1
- Sulfur Cysteine and methionine metabolism: 1, 0
- Cofactor and Prosthetic Group Metabolism: 1, 5
- Tryptophan metabolism: 1, 3
- Aminosugar metabolism: 1, 1
- Nucleotides and nucleic acids: 1, 0

Biomass reaction Biomass reaction: 0.000215957 10-Formyltetrahydrofolate + 0.497466 L-Alanine + 0.000215957 S-Adenosyl-L-methionine + 0.286451 L-Arginine + 0.233442 L-Asparagine + 0.233442 L-Aspartate + 52.4155 ATP + 0.00504062 Calcium + 0.00504062 Chloride + 0.000557809 Coenzyme A + 9.68419e-05 Co2+ + 0.129292 CTP + 0.000686609 Cu2+ + 0.0886878 L-Cysteine + 0.0253397 DATP + 0.0261638 DCTP + 0.0261638 DGTP + 0.0253397 DTTP + 0.000215957 Flavin adenine dinucleotide oxidized + 0.00650293 Fe2+ + 0.00756142 Fe3+ + 0.254849 L-Glutamine + 0.254849 L-Glutamate + 0.59329 Glycine + 0.208303 GTP + 47.0666 H2O + 0.0917461 L-Histidine + 0.281354 L-Isoleucine + 0.189029 Potassium + 0.436303 L-Leucine + 0.332324 L-Lysine + 0.148832 L-Methionine + 0.00840103 Magnesium + 0.000215957 5,10-Methylenetetrahydrofolate + 0.000669178 Mn2+ + 9.68419e-05 Menaquinol 8 + 0.00177318 Nicotinamide adenine dinucleotide + 0.000432883 Nicotinamide adenine dinucleotide phosphate + 0.179414 L-Phenylalanine + 0.214074 L-Proline + 0.000215957 Pyridoxal 5'-phosphate + 0.000215957 Riboflavin + 0.208977 L-Serine + 0.004201 Sulfate + 0.000215957 5,6,7,8-Tetrahydrofolate + 0.000215957 Thiamine diphosphate + 0.245675 L-Threonine + 0.0550478 L-Tryptophan + 0.133541 L-Tyrosine + 0.0968419 Undecaprenyl-diphospho-N-acetylmuramoyl-(N-acetylglucosamine)-L-ala-D-glu-meso-2,6-diaminopimeloyl-D-ala-D-ala + 0.139553 UTP + 0.409798 L-Valine + 0.000330231 Zinc => 52.2462 ADP + 52.2462 H+ + 52.242 Phosphate + 0.749462 Diphosphate